EMBL GEMs Streptomyces venezuelae ATCC 15439: Other Amino Acid Metabolism
Organism: Streptomyces venezuelae ATCC 15439
4 reactions and 3 genes.
The model file names no subsystems; reactions are grouped by the subsystem or pathway that their identifiers have in BiGG, VMH, KEGG or MetaCyc, so a group may be only a fragment of its pathway.

reaction | equation | compartment | EC | gene rule | PMID
Choline dehydrogenase | Choline + NAD+ → Betaine aldehyde + H+ + NADH | cytosol | 1.1.1.1 | WP_079037677.1 | -
D amino acid oxidase | D-Alanine + H2O + O2 → Hydrogen peroxide + Ammonium + Pyruvate | cytosol | 1.4.3.3 | WP_055640464.1 or WP_055645313.1 | -
G glutamyltransferase | L-Alanine + Reduced glutathione → Cys-Gly + 5 L Glutamyl L alanine | cytosol | 2.3.2.2 | - | -
NH4OH dissociation | H+ + Ammonium hydroxide ⇌ H2O + Ammonium | cytosol | - | - | -

Genes: WP_079037677.1, WP_055640464.1, WP_055645313.1